Teichoic acid biosynthesis - Paramixta manurensis
KEGG pathway pmak00552
Organism: Paramixta manurensis (Prokaryotes > Bacteria > Enterobacteria > Paramixta)
The steps and any description are KEGG's general ones. This genome's genes are matched to them by orthology.
Class: Metabolism > Glycan biosynthesis and metabolism

Reactions:
- di-trans,poly-cis-Undecaprenyl diphosphate => di-trans,poly-cis-Undecaprenyl phosphate. di-trans,poly-cis-Undecaprenyl diphosphate + H2O <=> di-trans,poly-cis-Undecaprenyl phosphate + Orthophosphate (R05627, EC 3.6.1.27). Catalysed by undecaprenyl-diphosphatase: PMPD1_3813; undecaprenyl-diphosphatase: PMPD1_1606.
- UDP-N-acetyl-D-glucosamine + di-trans,poly-cis-Undecaprenyl phosphate => N-Acetyl-alpha-D-glucosaminyl-diphospho-ditrans,octacis-undecaprenol. UDP-N-acetyl-D-glucosamine + di-trans,poly-cis-Undecaprenyl phosphate <=> N-Acetyl-alpha-D-glucosaminyl-diphospho-ditrans,octacis-undecaprenol + UMP (R12859, EC 2.7.8.33). Catalysed by UDP-GlcNAc:undecaprenyl-phosphate/decaprenyl-phosphate GlcNAc-1-phosphate transferase: PMPD1_2838, PMPD1_4269.
- CDP-glycerol + 4-O-[(2R)-1-Glycerophospho]-N-acetyl-beta-D-mannosaminyl-(1->4)-N-acetyl-alpha-D-glucosaminyl-diphospho-ditrans,octacis-undecaprenol => PolyGroP-WTA. n CDP-glycerol + 4-O-[(2R)-1-Glycerophospho]-N-acetyl-beta-D-mannosaminyl-(1->4)-N-acetyl-alpha-D-glucosaminyl-diphospho-ditrans,octacis-undecaprenol <=> n CMP + PolyGroP-WTA (R12861, EC 2.7.8.12). Catalysed by CDP-glycerol glycerophosphotransferase: PMPD1_0646.
